A KEGG organism pathway
Organism: Fictibacillus arsenicus (Prokaryotes > Bacteria > Bacilli > Fictibacillus)
The steps and any description are KEGG's general ones. This genome's genes are matched to them by orthology.

Reactions:
  L-Glutamate => L-Glutamyl 5-phosphate. ATP + L-Glutamate <=> ADP + L-Glutamyl 5-phosphate (R00239, EC 2.7.2.11). Catalysed by glutamate 5-kinase: ABE41_002105.
  L-Glutamyl 5-phosphate => L-Glutamate 5-semialdehyde. L-Glutamate 5-semialdehyde + Orthophosphate + NADP+ <=> L-Glutamyl 5-phosphate + NADPH + H+ (R03313, EC 1.2.1.41). Catalysed by glutamate-5-semialdehyde dehydrogenase: ABE41_002100.

Name of this pathway: Carbapenem biosynthesis - Fictibacillus arsenicus
KEGG pathway far00332
Class: Metabolism > Biosynthesis of other secondary metabolites
